Organism: Megasphaera geminata F0357. Proteins placed by automatic annotation (unreviewed entries).

Sub-pathway: FAD from FMN
Step 1 of 1: FAD synthase (EC 2.7.7.2); riboflavin kinase (EC 2.7.1.26). Genes: HMPREF0080_00302 (G9YF91)
  FMN + ATP + H(+) = FAD + diphosphate [RHEA:17237]
  riboflavin + ATP = FMN + ADP + H(+) [RHEA:14357]

Pathway: FAD biosynthesis (cofactor biosynthesis) in Megasphaera geminata F0357.
